# Vesicle trafficking > multi-pathway trafficking regulation > clathrin coated vesicle (CCV) machinery > clathrin triskelion structure > light chain

Organism: Physcomitrium patens
Source: MapMan bin assignment (MapMan store resource 542)

Genes assigned to this bin (4):
- pp3c11_15000v3.1
- pp3c11_15050v3.1
- pp3c7_10150v3.1
- pp3c7_10220v3.1

Identifier: 22.5.1.1.2
Parent bin: Vesicle trafficking > multi-pathway trafficking regulation > clathrin coated vesicle (CCV) machinery > clathrin triskelion structure
